Coenzyme metabolism > tetrahydrofolate metabolism > p-aminobenzoate biosynthesis
Arabidopsis thaliana, MapMan bin assignment (PLAZA 5.0)

Identifier: 7.5.1
Parent bin: Coenzyme metabolism > tetrahydrofolate metabolism
Child terms with annotated genes: Coenzyme metabolism > tetrahydrofolate metabolism > p-aminobenzoate biosynthesis > aminodeoxychorismate synthase (1); Coenzyme metabolism > tetrahydrofolate metabolism > p-aminobenzoate biosynthesis > aminodeoxychorismate lyase (1)

Coenzyme metabolism > tetrahydrofolate metabolism > p-aminobenzoate biosynthesis > aminodeoxychorismate synthase (1):
- emb1997 (para-aminobenzoate (PABA) synthase family protein)

Coenzyme metabolism > tetrahydrofolate metabolism > p-aminobenzoate biosynthesis > aminodeoxychorismate lyase (1):
ADCL
